Gut microbiome atlas model msp_0358: Reactions with no subsystem (part 2 of 2)
Organism: unclassified Anaerobutyricum (metagenomic species pangenome msp_0358)
383 reactions.

- Glycerol-3-phosphate + Octadecanoyl-ACP → ACP + 1-octadecanoyl-sn-glycerol 3-phosphate in the cytosol. glycerol-3-phosphate acyltransferase (C18:0) (EC 2.3.1.15), no gene assigned.
- Octadecanoyl-ACP + 1-octadecanoyl-sn-glycerol 3-phosphate → ACP + 1,2-dioctadecanoyl-sn-glycerol 3-phosphate in the cytosol. 1-octadecanoyl-sn-glycerol 3-phosphate O-acyltransferase (n-C18:0) (EC 2.3.1.51), no gene assigned.
- H2O + 1-octadecanoyl-sn-glycerol 3-phosphate → H+ + Glycerol-3-phosphate + ocdca in the cytosol. Lysophospholipase L1 (2-acylglycerophosphotidate, n-C18:0) (periplasm) (EC 3.1.1.5), no gene assigned.
- Glycerol-3-phosphate + Palmitoyl-CoA → CoA + 1-hexadecanoyl-sn-glycerol 3-phosphate in the cytosol. palmitoyl-glycerol-3-phosphate O-acyltransferase (EC 2.3.1.15), no gene assigned.
- Palmitoyl-CoA + 1-hexadecanoyl-sn-glycerol 3-phosphate → CoA + 1,2-dihexadecanoyl-sn-glycerol 3-phosphate in the cytosol. palmitoyl-1-acylglycerol-3-phosphate O-acyltransferase (EC 2.3.1.51), no gene assigned.
- ATP + CoA + H+ + ocdca → PPi + AMP + strcoa in the cytosol. fatty-acid-CoA ligase (octadecanoate transport via vectoral Co-A coupling) (EC 6.2.1.3), no gene assigned.
- strcoa + 1-octadecanoyl-sn-glycerol 3-phosphate → CoA + 1,2-dioctadecanoyl-sn-glycerol 3-phosphate in the cytosol. stearoyl-1-acylglycerol-3-phosphate O-acyltransferase (EC 2.3.1.51), no gene assigned.
- ATP + CoA + H+ + hexadecenoate → PPi + AMP + Hexadecenoyl-CoA in the cytosol. fatty-acid-CoA ligase (hexadecenoate transport via vectoral Co-A coupling) (EC 6.2.1.3), no gene assigned.
- Myristoyl-CoA + 1-tetradecanoyl-sn-glycerol 3-phosphate → CoA + 1,2-ditetradecanoyl-sn-glycerol 3-phosphate in the cytosol. myristoyl-1-acylglycerol-3-phosphate O-acyltransferase (EC 2.3.1.51), no gene assigned.
- ATP + CoA + H+ + ddca → PPi + AMP + Lauroyl-CoA in the cytosol. fatty-acid-CoA ligase (dodecanoate transport via vectoral Co-A coupling) (EC 6.2.1.3), no gene assigned.
- ATP + CoA + H+ + octadecenoate → PPi + AMP + Octadecenoyl-CoA in the cytosol. fatty-acid-CoA ligase (octadecenoate transport via vectoral Co-A coupling) (EC 6.2.1.3), no gene assigned.
- H2O + 1-tetradec-7-enoyl-sn-glycerol 3-phosphate → H+ + Glycerol-3-phosphate + tetradecenoate in the cytosol. Lysophospholipase L1 (2-acylglycerophosphotidate, n-C14:1) (periplasm) (EC 3.1.1.5), no gene assigned.
- ATP + CoA + H+ + tetradecenoate → PPi + AMP + Tetradecenoyl-CoA in the cytosol. fatty-acid-CoA ligase (tetradecenoate transport via vectoral Co-A coupling) (EC 6.2.1.3), no gene assigned.
- H2S2O3 + O-Acetyl-L-serine + trdrd → Acetate + Sulfite + L-Cysteine + trdox in the cytosol. cysteine synthase (Thiosulfate) (EC 4.2.99.8, 2.5.1.47, 2.5.1.49), no gene assigned.
- H2O2 + 2 Cl- + 2 RH ⇌ 2 H2O + 2 RCl in the cytosol. Chloride:hydrogen-peroxide oxidoreductase (EC 1.11.1.10), no gene assigned.
- H2O + Acyl-CoA → CoA + Carboxylic acid + H+ in the cytosol. Acyl-CoA hydrolase (EC 3.1.2.18, 3.1.2.19, 3.1.2.20), no gene assigned.
- H2O + Acyl phosphate → Phosphate + Carboxylic acid + 2 H+ in the cytosol. Acyl phosphate phosphohydrolase (EC 3.6.1.7), no gene assigned.
- H2O + 3-Acylpyruvate → Pyruvate + Carboxylic acid + H+ in the cytosol. 3-Acylpyruvate acylhydrolase (EC 3.7.1.5), no gene assigned.
- NADH + H+ + Ketone → NAD + Secondary alcohol in the cytosol. Secondary_alcohol:NAD+ oxidoreductase (EC 1.1.1.1), no gene assigned.
- 2 S-Adenosyl-L-methionine + S + Dethiobiotin → 2 L-Methionine + BIOT + 2 5'-Deoxyadenosine in the cytosol. Dethiobiotin:sulfur sulfurtransferase (EC 2.8.1.6), no gene assigned.
- S-Adenosyl-L-methionine + Dihydroflavodoxin + [Formate C-acetyltransferase]-glycine ⇌ L-Methionine + 5'-Deoxyadenosine + Flavodoxin semiquinone + [Formate C-acetyltransferase]-glycin-2-yl radical in the cytosol. Formate acetyltransferase-glycine (EC 1.97.1.4), no gene assigned.
- 2 NADH + H+ + L-Histidine → H2O + 2 NAD + L-Histidinal in the cytosol. L-Histidinal:NAD+ oxidoreductase (EC 1.1.1.23), no gene assigned.
- 2 H2O + Lecithin → 2 Carboxylic acid + 2 H+ + Glycerophosphocholine in the cytosol. 2-Lysophosphatidylcholine acylhydrolase (EC 3.1.1.5), no gene assigned.
- O2 + (S)-2-Hydroxyacid → H2O2 + 2-Oxo acid in the cytosol. (S)-2-Hydroxy-acid:oxygen 2-oxidoreductase (EC 1.1.3.15), no gene assigned.
- NADH + NH3 + 2-Oxo acid → H2O + NAD + alpha-Amino acid in the cytosol. rxn05778 (EC 1.4.1.1, 1.4.1.2, 1.4.1.3, 1.4.1.4, 1.4.1.5, 1.4.1.7, 1.4.1.8, 1.4.1.9, 1.4.1.10, 1.4.1.12, 1.4.1.15, 1.4.1.19, 1.4.1.20), no gene assigned.
- NADPH + NH3 + 2-Oxo acid → H2O + NADP + alpha-Amino acid in the cytosol. rxn05779 (EC 1.4.1.1, 1.4.1.2, 1.4.1.3, 1.4.1.4, 1.4.1.5, 1.4.1.7, 1.4.1.8, 1.4.1.9, 1.4.1.10, 1.4.1.12, 1.4.1.15, 1.4.1.19, 1.4.1.20), no gene assigned.
- H2O + Triglyceride → Carboxylic acid + H+ + 1,2-Diacyl-sn-glycerol in the cytosol. triacylglycerol acylhydrolase (EC 3.1.1.3, 3.1.1.34, 3.1.1.79), no gene assigned.
- H2O + 1,2-Diacyl-sn-glycerol → Carboxylic acid + H+ + 2-Glyceride in the cytosol. 1,2-Diacyl-sn-glycerol acylhydrolase (EC 3.1.1.3), no gene assigned.
- NADH + H+ + trans-2,3-Dehydroacyl-[acyl-carrier protein] → NAD + Acyl-[acyl-carrier protein] in the cytosol. acyl-[acyl-carrier-protein]:NAD+ oxidoreductase (EC 1.3.1.9), no gene assigned.
- NADH + H+ + Q → NAD + QH2 in the cytosol. NADH:ubiquinone oxidoreductase (EC 1.6.5.3), no gene assigned.
- UDP-galactose + beta-D-Galactosyl-1,4-N-acetyl-D-glucosaminyl-R ⇌ UDP + alpha-D-Galactosyl-1,3-beta-D-galactosyl-1,4-N-acetyl-D- glucosaminyl-R in the cytosol. UDPgalactose:beta-D-galactosyl-1,4-N-acetyl-D-glucosaminide (EC 2.4.1.87), no gene assigned.
- S-Adenosyl-L-methionine + DNA adenine → S-Adenosyl-homocysteine + H+ + DNA 6-methylaminopurine in the cytosol. rxn06285 (EC 2.1.1.72), no gene assigned.
- tRNA uridine → tRNA pseudouridine in the cytosol. tRNA-uridine uracilmutase (EC 5.4.99.12), no gene assigned.
- H2O + alpha-L-Fucoside → Alcohol + L-Fucose in the cytosol. alpha-L-fucoside fucohydrolase (EC 3.2.1.51), no gene assigned.
- (R)-3-Hydroxyacyl-CoA ⇌ H2O + cis-2,3-Dehydroacyl-CoA in the cytosol. (3R)-3-Hydroxyacyl-CoA hydro-lyase (EC 4.2.1.17), no gene assigned.
- H2O + 6-Phospho-beta-D-galactoside → Alcohol + 6-Phospho-D-galactose in the cytosol. 6-Phospho-beta-D-galactoside 6-phosphogalactohydrolase (EC 3.2.1.85), no gene assigned.
- Base Q + tRNA guanine → H+ + Guanine + tRNA queuine in the cytosol. tRNA-guanine:queuine tRNA-ribosyltransferase (EC 2.4.2.29), no gene assigned.
- H2O + Monoamide of a dicarboxylic acid → NH3 + Dicarboxylate in the cytosol. Monoamide of a dicarboxylic acid amidohydrolase (EC 3.5.1.3), no gene assigned.
- H2O + S-(2-Hydroxyacyl)glutathione → GSH + 2-Hydroxy carboxylate in the cytosol. S-(2-Hydroxyacyl)glutathione hydrolase (EC 3.1.2.6), no gene assigned.
- 2 GSH + 2 H+ + Arsenate ⇌ H2O + Oxidized glutathione + Arsenite in the cytosol. arsenate reductase (EC 1.20.4.1), no gene assigned.
- H2O + N-Substituted aminoacyl-tRNA → H+ + tRNA + N-Substituted amino acid in the cytosol. Aminoacyl-tRNA aminoacylhydrolase (EC 3.1.1.29), no gene assigned.
- Ribonucleoside triphosphate + trdrd → H2O + 2'-Deoxyribonucleoside triphosphate + trdox in the cytosol. 2'-Deoxyribonucleoside triphosphate:oxydized-thioredoxin (EC 1.17.4.2), no gene assigned.
- cis-3-Chloro-2-propene-1-ol → 2 H+ + cis-3-Chloroallyl aldehyde in the cytosol. rxn06889 (EC 1.1.1.1), no gene assigned.
- H2O + Formyl-L-methionyl peptide ⇌ Formate + H+ + Methionyl peptide in the cytosol. Formyl-L-methionyl peptide amidohydrolase (EC 3.5.1.88), no gene assigned.
- 2 H+ + O2- + Reduced rubredoxin ⇌ H2O2 + Oxidized rubredoxin in the cytosol. rubredoxin:superoxide oxidoreductase (EC 1.15.1.2), no gene assigned.
- H2O + H+ + N-Carbamoyl-L-amino acid ⇌ CO2 + NH3 + L-Amino acid in the cytosol. N-carbamoyl-L-amino acid amidohydrolase (EC 3.5.1.87), no gene assigned.
- H2O + Amide → NH3 + Carboxylic acid in the cytosol. rxn07056 (EC 3.5.1.1, 3.5.1.2, 3.5.1.3, 3.5.1.4, 3.5.1.5, 3.5.1.6, 3.5.1.12, 3.5.1.19, 3.5.1.20, 3.5.1.29, 3.5.1.30, 3.5.1.35, 3.5.1.38, 3.5.1.42, 3.5.1.43, 3.5.1.44), no gene assigned.
- 2 GTP ⇌ 2 PPi + cdiGMP in the cytosol. rxn07846 (EC 4.6.1.-), no gene assigned.
- H2O + cdiGMP ⇌ 5'-Phosphoguanylyl(3'->5')guanosine in the cytosol. cyclic bis(3->5')diguanylate 3-guanylylhydrolase (EC 3.1.4.52), no gene assigned.
- NADPH + H+ + 3-oxo-cis-dodec-5-enoyl-[acyl-carrier protein] → NADP + (R)-3-hydroxy-cis-dodec-5-enoyl-[acyl-carrier protein] in the cytosol. 3-oxoacyl-[acyl-carrier-protein] reductase (n-C12:1) (EC 1.1.1.100), no gene assigned.
- NADPH + H+ + 3-oxo-cis-myristol-7-eoyl-[acyl-carrier protein] → NADP + (R)-3-hydroxy-cis-myristol-7-eoyl-[acyl-carrier protein] in the cytosol. 3-oxoacyl-[acyl-carrier-protein] reductase (n-C14:1) (EC 1.1.1.100), no gene assigned.
- NADPH + H+ + 3-oxo-cis-palm-9-eoyl-[acyl-carrier protein] → NADP + (R)-3-hydroxy-cis-palm-9-eoyl-[acyl-carrier protein] in the cytosol. 3-oxoacyl-[acyl-carrier-protein] reductase (n-C16:1) (EC 1.1.1.100), no gene assigned.
- NADPH + H+ + 3-Oxooctadecanoyl-[acyl-carrier protein] → NADP + R-3-Hydroxyoctadecanoyl-acyl-carrierprotein- in the cytosol. 3-oxoacyl-[acyl-carrier-protein] reductase (n-C18:0) (EC 1.1.1.100), no gene assigned.
- NADPH + H+ + 3-oxo-cis-vacc-11-enoyl-[acyl-carrier protein] → NADP + (R)-3-hydroxy-cis-vacc-11-enoyl-[acyl-carrier protein] in the cytosol. 3-oxoacyl-[acyl-carrier-protein] reductase (n-C18:1) (EC 1.1.1.100), no gene assigned.
- NADPH + H+ + Acetoacetyl-ACP → NADP + (R)-3-Hydroxyacyl-[acyl-carrier protein] in the cytosol. 3-oxoacyl-[acyl-carrier-protein] reductase (n-C4:0) (EC 1.1.1.100), no gene assigned.
- H2O + Arbutin-6P → D-glucose-6-phosphate + Quinol in the cytosol. Arbutin 6-phosphate glucohydrolase (EC 3.2.1.86), no gene assigned.
- H2O + N-Acetyl-D-galactosamine 1-phosphate → Phosphate + H+ + N-Acetyl-D-chondrosamine in the cytosol. N-acetyl-D-galactosamine 1-phosphatase (periplasm) (EC 3.1.3.10), no gene assigned.
- H2O + N-Acetyl-D-glucosamine1-phosphate → Phosphate + H+ + N-Acetyl-D-glucosamine in the cytosol. N-acetyl-D-glucosamine 1-phosphatase (periplasm) (EC 3.1.3.10), no gene assigned.
- H2O + NAD + AIR → NADH + 2 Formate + 4 H+ + 4-Amino-5-phosphomethyl-2-methylpyrimidine in the cytosol. 4-amino-2-methyl-5-phosphomethylpyrimidine synthetase, no gene assigned.
- S-Adenosyl-L-methionine + S + Dethiobiotin → L-Methionine + H+ + BIOT + 5'-Deoxyadenosine in the cytosol. Biotin synthase (EC 2.8.1.6), no gene assigned.
- ATP + 1,2-Diacyl-sn-glycerol didodecanoyl → ADP + 1,2-didodecanoyl-sn-glycerol 3-phosphate in the cytosol. diacylglycerol kinase (n-C12:0) (EC 2.7.1.107), no gene assigned.
- ATP + 1,2-Diacyl-sn-glycerol ditetradecanoyl → ADP + 1,2-ditetradecanoyl-sn-glycerol 3-phosphate in the cytosol. diacylglycerol kinase (n-C14:0) (EC 2.7.1.107), no gene assigned.
- ATP + 1,2-Diacyl-sn-glycerol ditetradec-7-enoyl → ADP + 1,2-ditetradec-7-enoyl-sn-glycerol 3-phosphate in the cytosol. diacylglycerol kinase (n-C14:1) (EC 2.7.1.107), no gene assigned.
- ATP + 1,2-Diacyl-sn-glycerol dihexadecanoyl → ADP + 1,2-dihexadecanoyl-sn-glycerol 3-phosphate in the cytosol. diacylglycerol kinase (n-C16:0) (EC 2.7.1.107), no gene assigned.
- ATP + 1,2-Diacyl-sn-glycerol dihexadec-9-enoyl → ADP + 1,2-dihexadec-9-enoyl-sn-glycerol 3-phosphate in the cytosol. diacylglycerol kinase (n-C16:1) (EC 2.7.1.107), no gene assigned.
- ATP + 1,2-Diacyl-sn-glycerol dioctadecanoyl → ADP + 1,2-dioctadecanoyl-sn-glycerol 3-phosphate in the cytosol. diacylglycerol kinase (n-C18:0) (EC 2.7.1.107), no gene assigned.
- ATP + 1,2-Diacyl-sn-glycerol dioctadec-11-enoyl → ADP + 1,2-dioctadec-11-enoyl-sn-glycerol 3-phosphate in the cytosol. diacylglycerol kinase (n-C18:1) (EC 2.7.1.107), no gene assigned.
- NADH + H+ + trans-3-cis-5-dodecenoyl-[acyl-carrier protein] → NAD + cis-dodec-5-enoyl-[acyl-carrier protein] in the cytosol. enoyl-[acyl-carrier-protein] reductase (NADH) (n-C12:1) (EC 1.3.1.9), no gene assigned.
- NADH + H+ + trans-3-cis-7-myristoleoyl-[acyl-carrier protein] → NAD + Tetradecenoyl-ACP in the cytosol. enoyl-[acyl-carrier-protein] reductase (NADH) (n-C14:1) (EC 1.3.1.9), no gene assigned.
- NADH + H+ + trans-3-cis-9-palmitoleoyl-[acyl-carrier protein] → NAD + Hexadecenoyl-ACP in the cytosol. enoyl-[acyl-carrier-protein] reductase (NADH) (n-C16:1) (EC 1.3.1.9), no gene assigned.
- NADH + H+ + trans-octadec-2-enoyl-[acyl-carrier protein] → NAD + Octadecanoyl-ACP in the cytosol. enoyl-[acyl-carrier-protein] reductase (NADH) (n-C18:0) (EC 1.3.1.9), no gene assigned.
- NADH + H+ + trans-3-cis-11-vacceoyl-[acyl-carrier protein] → NAD + Octadecenoyl-ACP in the cytosol. enoyl-[acyl-carrier-protein] reductase (NADH) (n-C18:1) (EC 1.3.1.9), no gene assigned.
- H2O + (2E)-Octadecenoyl-CoA → (S)-3-Hydroxyoctadecanoyl-CoA in the cytosol. 3-hydroxyacyl-CoA dehydratase (3-hydroxyoctadecanoyl-CoA) (EC 4.2.1.17), no gene assigned.
- ATP + CoA + H+ + Decanoate → PPi + AMP + Decanoyl-CoA in the cytosol. fatty-acid-CoA ligase (decanoate transport via vectoral Co-A coupling) (EC 6.2.1.3), no gene assigned.
- ATP + CoA + H+ + Hexanoate → PPi + AMP + Hexanoyl-CoA in the cytosol. fatty-acid-CoA ligase (hexanoate transport via vectoral Co-A coupling) (EC 6.2.1.3), no gene assigned.
- ATP + CoA + H+ + octanoate → PPi + AMP + Octanoyl-CoA in the cytosol. fatty-acid-CoA ligase (octanoate transport via vectoral Co-A coupling) (EC 6.2.1.3), no gene assigned.
- H2O + D-Galactose 1-phosphate → Phosphate + H+ + Galactose in the cytosol. D-galactose 1-phosphatase (EC 3.1.3.10), no gene assigned.
- beta D-Galactose ⇌ Galactose in the cytosol. aldose-1-epimerase (EC 5.1.3.3), no gene assigned.
- L-Lactate + Ubiquinone-8 → Pyruvate + Ubiquinol-8 in the cytosol. L-Lactate dehydrogenase (ubiquinone) (EC 1.1.2.3), no gene assigned.
- L-Lactate + Menaquinone 8 → Pyruvate + Menaquinol 8 in the cytosol. L-Lactate dehydrogenase (menaquinone) (EC 1.1.2.3), no gene assigned.
- H2O + 1-Acyl-sn-glycero-3-phosphoethanolamine dodecanoyl → H+ + Glycerophosphoethanolamine + ddca in the cytosol. Lysophospholipase L1 (2-acylglycerophosphoethanolamine, n-C12:0) (periplasm) (EC 3.1.1.5), no gene assigned.
- H2O + 1-Acyl-sn-glycero-3-phosphoethanolamine tetradecanoyl → H+ + Glycerophosphoethanolamine + Myristic acid in the cytosol. Lysophospholipase L1 (2-acylglycerophosphoethanolamine, n-C14:0) (periplasm) (EC 3.1.1.5), no gene assigned.
- H2O + 1-Acyl-sn-glycero-3-phosphoethanolamine tetradec-7-enoyl → H+ + Glycerophosphoethanolamine + tetradecenoate in the cytosol. Lysophospholipase L1 (2-acylglycerophosphoethanolamine, n-C14:1) (periplasm) (EC 3.1.1.5), no gene assigned.
- H2O + 1-Acyl-sn-glycero-3-phosphoethanolamine hexadecanoyl → H+ + Palmitate + Glycerophosphoethanolamine in the cytosol. Lysophospholipase L1 (2-acylglycerophosphoethanolamine, n-C16:0) (periplasm) (EC 3.1.1.5), no gene assigned.
- H2O + 1-Acyl-sn-glycero-3-phosphoethanolamine hexadec-9-enoyl → H+ + Glycerophosphoethanolamine + hexadecenoate in the cytosol. Lysophospholipase L1 (2-acylglycerophosphoethanolamine, n-C16:1) (periplasm) (EC 3.1.1.5), no gene assigned.
- H2O + H+ + L-2-Lysophosphatidylethanolamine → Glycerophosphoethanolamine + ocdca in the cytosol. Lysophospholipase L1 (2-acylglycerophosphoethanolamine, n-C18:0) (periplasm) (EC 3.1.1.5), no gene assigned.
- H2O + L-2-Lysophosphatidylethanolamine → H+ + Glycerophosphoethanolamine + octadecenoate in the cytosol. Lysophospholipase L1 (2-acylglycerophosphoethanolamine, n-C18:1) (periplasm) (EC 3.1.1.5), no gene assigned.
- H2O + 1-Acyl-sn-glycero-3-phosphoglycerol dodecanoyl → H+ + ddca + Glycerophosphoglycerol in the cytosol. Lysophospholipase L1 (2-acylglycerophosphoglycerol, n-C12:0) (periplasm) (EC 3.1.1.5), no gene assigned.
- H2O + 1-Acyl-sn-glycero-3-phosphoglycerol tetradecanoyl → H+ + Glycerophosphoglycerol + Myristic acid in the cytosol. Lysophospholipase L1 (2-acylglycerophosphoglycerol, n-C14:0) (periplasm) (EC 3.1.1.5), no gene assigned.
- H2O + 1-Acyl-sn-glycero-3-phosphoglycerol tetradec-7-enoyl → H+ + Glycerophosphoglycerol + tetradecenoate in the cytosol. Lysophospholipase L1 (2-acylglycerophosphoglycerol, n-C14:1) (periplasm) (EC 3.1.1.5), no gene assigned.
- H2O + 1-Acyl-sn-glycero-3-phosphoglycerol hexadecanoyl → H+ + Palmitate + Glycerophosphoglycerol in the cytosol. Lysophospholipase L1 (2-acylglycerophosphoglycerol, n-C16:0) (periplasm) (EC 3.1.1.5), no gene assigned.
- H2O + 1-Acyl-sn-glycero-3-phosphoglycerol hexadec-9-enoyl → H+ + Glycerophosphoglycerol + hexadecenoate in the cytosol. Lysophospholipase L1 (2-acylglycerophosphoglycerol, n-C16:1) (periplasm) (EC 3.1.1.5), no gene assigned.
- H2O + 1-Acyl-sn-glycero-3-phosphoglycerol octadecanoyl → H+ + ocdca + Glycerophosphoglycerol in the cytosol. Lysophospholipase L1 (2-acylglycerophosphoglycerol, n-C18:0) (periplasm) (EC 3.1.1.5), no gene assigned.
- H2O + 1-Acyl-sn-glycero-3-phosphoglycerol octadec-11-enoyl → H+ + Glycerophosphoglycerol + octadecenoate in the cytosol. Lysophospholipase L1 (2-acylglycerophosphoglycerol, n-C18:1) (periplasm) (EC 3.1.1.5), no gene assigned.
- H2O + 2-dodecanoyl-sn-glycerol 3-phosphate → H+ + Glycerol-3-phosphate + ddca in the cytosol. Lysophospholipase L2 (2-acylglycerophosphotidate, n-C12:0) (EC 3.1.1.5), no gene assigned.
- H2O + 2-tetradecanoyl-sn-glycerol 3-phosphate → H+ + Glycerol-3-phosphate + Myristic acid in the cytosol. Lysophospholipase L2 (2-acylglycerophosphotidate, n-C14:0) (EC 3.1.1.5), no gene assigned.
- H2O + 2-tetradec-7-enoyl-sn-glycerol 3-phosphate → H+ + Glycerol-3-phosphate + tetradecenoate in the cytosol. Lysophospholipase L2 (2-acylglycerophosphotidate, n-C14:1) (EC 3.1.1.5), no gene assigned.
- H2O + 2-hexadecanoyl-sn-glycerol 3-phosphate → H+ + Glycerol-3-phosphate + Palmitate in the cytosol. Lysophospholipase L2 (2-acylglycerophosphotidate, n-C16:0) (EC 3.1.1.5), no gene assigned.
- H2O + 2-hexadec-9-enoyl-sn-glycerol 3-phosphate → H+ + Glycerol-3-phosphate + hexadecenoate in the cytosol. Lysophospholipase L2 (2-acylglycerophosphotidate, n-C16:1) (EC 3.1.1.5), no gene assigned.
- H2O + 2-octadecanoyl-sn-glycerol 3-phosphate → H+ + Glycerol-3-phosphate + ocdca in the cytosol. Lysophospholipase L2 (2-acylglycerophosphotidate, n-C18:0) (EC 3.1.1.5), no gene assigned.
- H2O + 2-octadec-11-enoyl-sn-glycerol 3-phosphate → H+ + Glycerol-3-phosphate + octadecenoate in the cytosol. Lysophospholipase L2 (2-acylglycerophosphotidate, n-C18:1) (EC 3.1.1.5), no gene assigned.
- H2O + 2-Acyl-sn-glycero-3-phosphoethanolamine dodecanoyl → H+ + Glycerophosphoethanolamine + ddca in the cytosol. Lysophospholipase L2 (2-acylglycerophosphoethanolamine, n-C12:0) (EC 3.1.1.5), no gene assigned.
- H2O + 2-Acyl-sn-glycero-3-phosphoethanolamine tetradecanoyl → H+ + Glycerophosphoethanolamine + Myristic acid in the cytosol. Lysophospholipase L2 (2-acylglycerophosphoethanolamine, n-C14:0) (EC 3.1.1.5), no gene assigned.
- H2O + 2-Acyl-sn-glycero-3-phosphoethanolamine tetradec-7-enoyl → H+ + Glycerophosphoethanolamine + tetradecenoate in the cytosol. Lysophospholipase L2 (2-acylglycerophosphoethanolamine, n-C14:1) (EC 3.1.1.5), no gene assigned.
- H2O + 2-Acyl-sn-glycero-3-phosphoethanolamine (n-C16:0) → H+ + Palmitate + Glycerophosphoethanolamine in the cytosol. Lysophospholipase L2 (2-acylglycerophosphoethanolamine, n-C16:0) (EC 3.1.1.5), no gene assigned.
- H2O + 2-Acyl-sn-glycero-3-phosphoethanolamine hexadec-9-enoyl → H+ + Glycerophosphoethanolamine + hexadecenoate in the cytosol. Lysophospholipase L2 (2-acylglycerophosphoethanolamine, n-C16:1) (EC 3.1.1.5), no gene assigned.
- H2O + 2-Acyl-sn-glycero-3-phosphoethanolamine (n-C18:0) → H+ + Glycerophosphoethanolamine + ocdca in the cytosol. Lysophospholipase L2 (2-acylglycerophosphoethanolamine, n-C18:0) (EC 3.1.1.5), no gene assigned.
- H2O + 2-Acyl-sn-glycero-3-phosphoethanolamine octadec-11-enoyl → H+ + Glycerophosphoethanolamine + octadecenoate in the cytosol. Lysophospholipase L2 (2-acylglycerophosphoethanolamine, n-C18:1) (EC 3.1.1.5), no gene assigned.
- H2O + 2-Acyl-sn-glycero-3-phosphoglycerol dodecanoyl → H+ + ddca + Glycerophosphoglycerol in the cytosol. Lysophospholipase L2 (2-acylglycerophosphoglycerol, n-C12:0) (EC 3.1.1.5), no gene assigned.
- H2O + 2-Acyl-sn-glycero-3-phosphoglycerol tetradecanoyl → H+ + Glycerophosphoglycerol + Myristic acid in the cytosol. Lysophospholipase L2 (2-acylglycerophosphoglycerol, n-C14:0) (EC 3.1.1.5), no gene assigned.
- H2O + 2-Acyl-sn-glycero-3-phosphoglycerol tetradec-7-enoyl → H+ + Glycerophosphoglycerol + tetradecenoate in the cytosol. Lysophospholipase L2 (2-acylglycerophosphoglycerol, n-C14:1) (EC 3.1.1.5), no gene assigned.
- H2O + 2-Acyl-sn-glycero-3-phosphoglycerol hexadecanoyl → H+ + Palmitate + Glycerophosphoglycerol in the cytosol. Lysophospholipase L2 (2-acylglycerophosphoglycerol, n-C16:0) (EC 3.1.1.5), no gene assigned.
- H2O + 2-Acyl-sn-glycero-3-phosphoglycerol hexadec-9-enoyl → H+ + Glycerophosphoglycerol + hexadecenoate in the cytosol. Lysophospholipase L2 (2-acylglycerophosphoglycerol, n-C16:1) (EC 3.1.1.5), no gene assigned.
- H2O + 2-Acyl-sn-glycero-3-phosphoglycerol octadecanoyl → H+ + ocdca + Glycerophosphoglycerol in the cytosol. Lysophospholipase L2 (2-acylglycerophosphoglycerol, n-C18:0) (EC 3.1.1.5), no gene assigned.
- H2O + 2-Acyl-sn-glycero-3-phosphoglycerol octadec-11-enoyl → H+ + Glycerophosphoglycerol + octadecenoate in the cytosol. Lysophospholipase L2 (2-acylglycerophosphoglycerol, n-C18:1) (EC 3.1.1.5), no gene assigned.
- ATP + L-Lysine + H+ + tRNA(Lys) → PPi + AMP + L-Lysine-tRNA (Lys) in the cytosol. Lysyl-tRNA synthetase (EC 6.1.1.6), no gene assigned.
- H2O + two disacharide linked murein units, pentapeptide crosslinked tetrapeptide (A2pm->D-ala) (middle of chain) ⇌ Ala-Ala + two disacharide linked murein units, tripeptide crosslinked tetrapeptide (A2pm->D-ala) (middle of chain) in the cytosol. murein L,D-carboxypeptidase (murein5px4p) (periplasm) (EC 3.4.17.13), no gene assigned.
- H2O + two linked disacharide pentapeptide murein units (uncrosslinked, middle of chain) ⇌ Ala-Ala + two linked disacharide pentapeptide and tripeptide murein units (uncrosslinked, middle of chain) in the cytosol. murein L,D-carboxypeptidase (murein5p5p) (periplasm) (EC 3.4.17.13), no gene assigned.
- H2O + two disacharide linked murein units, pentapeptide corsslinked tripeptide (A2pm->A2pm) (middle of chain) ⇌ Ala-Ala + two disacharide linked murein units, tripeptide crosslinked tripeptide (A2pm->A2pm) (middle of chain) in the cytosol. murein L,D-carboxypeptidase (murein5px3p) (periplasm) (EC 3.4.17.13), no gene assigned.
- H2O + dIMP → Phosphate + H+ + Deoxyinosine in the cytosol. 5'-nucleotidase (dIMP) (EC 3.1.3.5), no gene assigned.
- ATP + Phosphate + H+ ⇌ ADP + PPi in the cytosol. polyphosphate kinase (EC 2.7.4.1), no gene assigned.
- H2O + ATP + GTP + Sulfate → Phosphate + PPi + GDP + APS in the cytosol. Sulfate adenyltransferase (EC 2.7.7.4), no gene assigned.
- NADH + H+ + L-Sorbose → NAD + D-Gulitol in the cytosol. L-sorbitol dehydrogenase (L-sorbose-producing) (EC 1.1.1.14), no gene assigned.
- Amylose ⇌ Glycogen in the cytosol. 1,4-alpha-glucan branching enzyme (EC 2.4.1.18), no gene assigned.
- Phosphate + H+ + Glycogen ⇌ Glucose-1-phosphate + glycogen(n-1) in the cytosol. cpd00155 phosphorylase (EC 2.4.1.1), no gene assigned.
- Phosphate + H+ + branching glycogen ⇌ Glucose-1-phosphate + glycogen(n-1)branch in the cytosol. glycogen phosphorylase (EC 2.4.1.1), no gene assigned.
- ADPglucose + glycogen(n-1) ⇌ ADP + Glycogen in the cytosol. glycogen synthase (ADPGlc) (EC 2.4.1.21), no gene assigned.
- Glycogen ⇌ branching glycogen in the cytosol. 1,4-alpha-glucan branching enzyme (glycogen -> bglycogen) (EC 2.4.1.18), no gene assigned.
- UDP-glucose + glycogen(n-1) ⇌ UDP + Glycogen in the cytosol. glycogen synthase (UDPGlc) (EC 2.4.1.11), no gene assigned.
- NADH + L-Glutamyl 5-phosphate ⇌ NAD + Phosphate + L-Glutamate5-semialdehyde in the cytosol. glutamate-5-semialdehyde dehydrogenase (EC 1.2.1.41), no gene assigned.
- ATP + CoA + H+ + hexacosanoate → PPi + AMP + Hexacosanoyl-CoA in the cytosol. fatty-acid--CoA ligase (n-C26:0), peroxisomal (EC 6.2.1.3), no gene assigned.
- ATP + CoA + H+ + tetracosanoate → PPi + AMP + Lignoceroyl-CoA in the cytosol. fatty-acid--CoA ligase (n-C24:0), peroxisomal (EC 6.2.1.3), no gene assigned.
- ATP + CoA + H+ + octadecynoate → PPi + AMP + Octadecynoyl-CoA in the cytosol. fatty-acid--CoA ligase (octadecynoate) (EC 6.2.1.3), no gene assigned.
- H2O + trans-Hexacos-2-enoyl-CoA ⇌ (S)-3-Hydroxyhexacosyl-CoA in the cytosol. 3-hydroxyacyl-CoA dehydratase (3-hydroxyhexacosyl-CoA), peroxisomal (EC 4.2.1.17), no gene assigned.
- S + Dethiobiotin → 2 H+ + BIOT in the cytosol. biotin synthase (EC 2.8.1.6), no gene assigned.
- 2,3-Dihydroxy-3-methylvalerate → H2O + (R)-2-Oxo-3-methylpentanoate in the cytosol. dihydroxy-acid dehydratase (2,3-dihydroxy-3-methylpentanoate) (EC 4.2.1.9), no gene assigned.
- Starch ⇌ Dextrin in the cytosol. alpha-amylase (EC 3.2.1.1), no gene assigned.
- H2O + Salicin-6P → D-glucose-6-phosphate + Saligenin in the cytosol. Salicin 6-phosphate glucohydrolase (EC 3.2.1.86), no gene assigned.
- ATP + CoA + Fatty acid (Iso-C16:1) → PPi + AMP + Iso-C16:1 CoA in the cytosol. fatty-acid--CoA ligase (Iso-C16:1) (EC 6.2.1.3), no gene assigned.
- ATP + CoA + Fatty acid (Anteiso-C17:1) → PPi + AMP + Anteiso-C17:1 CoA in the cytosol. fatty-acid--CoA ligase (anteiso-C17:1) (EC 6.2.1.3), no gene assigned.
- ATP + CoA + Fatty acid (Iso-C17:1) → PPi + AMP + Iso-C17:1 CoA in the cytosol. fatty-acid--CoA ligase (Iso-C17:1) (EC 6.2.1.3), no gene assigned.
- H2O + CMP + H+ → NH3 + UMP in the cytosol. dCMP deaminase (CMP) (EC 3.5.4.12), no gene assigned.
- Undecaprenylphosphate + UDP-N-acetylmuramoyl-L-alanyl-D-glutamyl-L-lysyl-D-alanyl-D-alanine ⇌ UMP + N-acetylmuramoyl-L-alanyl-D-glutamyl-L-lysyl-D-alanyl-D-alanine-diphosphoundecaprenol in the cytosol. UDPMurAc(oyl-L-Ala-D-gamma-Glu-L-Lys-D-Ala-D-Ala):undecaprenyl- (EC 2.7.8.13), no gene assigned.
- UDP-N-acetylglucosamine + N-acetylmuramoyl-L-alanyl-D-glutamyl-L-lysyl-D-alanyl-D-alanine-diphosphoundecaprenol ⇌ UDP + Undecaprenyl-diphospho-N-acetylmuramoyl-(N-acetylglucosamine)-L-alanyl-D-glutamyl-L-lysyl-D-alanyl-D-alanine in the cytosol. UDP-N-acetylglucosamine-N-acetylmuramyl-(pentapeptide)pyrophosphoryl-undecaprenol N-acetylglucosamine transferase (EC 2.4.1.227), no gene assigned.
- ATP + NH3 + Undecaprenyl-diphospho-N-acetylmuramoyl-(N-acetylglucosamine)-L-alanyl-D-glutamyl-L-lysyl-D-alanyl-D-alanine → ADP + Phosphate + H+ + Undecaprenyl-diphospho-N-acetylmuramoyl-(N-acetylglucosamine)-L-alanyl-D-glutaminyl-L-lysyl-D-alanyl-D-alanine in the cytosol. Undecaprenyl-diphospho-N-acetylmuramoyl-(N-acetylglucosamine)- (EC 6.3.1.2), no gene assigned.
- NAD + GTP → NADP + GDP in the cytosol. NAD kinase (GTP) (EC 2.7.1.23), no gene assigned.
- NAD + dGTP → NADP + dGDP in the cytosol. NAD kinase (dGTP) (EC 2.7.1.23), no gene assigned.
- NAD + TTP → NADP + dTDP in the cytosol. NAD kinase (dTTP) (EC 2.7.1.23), no gene assigned.
- H2O + ATP + Cbl ⇌ Phosphate + PPi + Calomide in the cytosol. cob(I)alamin adenosyltransferase (EC 2.5.1.17), no gene assigned.
- 45 CDPglycerol + N-Acetyl-beta-D-mannosaminyl-1,4-N-acetyl-D- glucosaminyldiphosphoundecaprenol → 45 CMP + Prenol-45n teichoic acid in the cytosol. CDP-glycerol:poly(glycerophosphate) glycerophosphotransferase (EC 2.7.8.12), no gene assigned.
- Prenol-45n teichoic acid + Peptidoglycan polymer (n-1 subunits) → Undecaprenylphosphate + glycerol teichoic acid (n=45), linked, unsubstituted in the cytosol. Teichoic acid (unsubstituted) export (EC 3.6.3.40), no gene assigned.
- Prenol-45n teichoic acid-alanine substituted + Peptidoglycan polymer (n-1 subunits) → Undecaprenylphosphate + glycerol teichoic acid (n=45), linked, D-ala substituted in the cytosol. Teichoic acid (D-alanine substituted) export (EC 3.6.3.40), no gene assigned.
- ATP + 1,2-Diisoheptadecanoyl-sn-glycerol → ADP + 1,2-diisoheptadecanoyl-sn-glycerol 3-phosphate in the cytosol. isoheptadecanoyl-Diacylglycerol kinase (EC 2.7.1.107), no gene assigned.
- ATP + 1,2-Dianteisoheptadecanoyl-sn-glycerol → ADP + 1,2-dianteisoheptadecanoyl-sn-glycerol 3-phosphate in the cytosol. anteisoheptadecanoyl-Diacylglycerol kinase (EC 2.7.1.107), no gene assigned.
- ATP + 1,2-Diisotetradecanoyl-sn-glycerol → ADP + 1,2-diisotetradecanoyl-sn-glycerol 3-phosphate in the cytosol. isotetradecanoyl-Diacylglycerol kinase (EC 2.7.1.107), no gene assigned.
- ATP + 1,2-Diisopentadecanoyl-sn-glycerol → ADP + 1,2-diisopentadecanoyl-sn-glycerol 3-phosphate in the cytosol. isopentadecanoyl-Diacylglycerol kinase (EC 2.7.1.107), no gene assigned.
- ATP + 1,2-Dianteisopentadecanoyl-sn-glycerol → ADP + 1,2-dianteisopentadecanoyl-sn-glycerol 3-phosphate in the cytosol. anteisopentadecanoyl-Diacylglycerol kinase (EC 2.7.1.107), no gene assigned.
- ATP + 1,2-Diisohexadecanoyl-sn-glycerol → ADP + 1,2-diisohexadecanoyl-sn-glycerol 3-phosphate in the cytosol. isohexadecanoyl-Diacylglycerol kinase (EC 2.7.1.107), no gene assigned.
- 24 CDPglycerol + Diglucosyl-1,2 dipalmitoylglycerol → 24 CMP + Palmitoyllipoteichoic acid (n=24), linked, unsubstituted in the cytosol. palmitoyl-lipoteichoic acid synthesis (n=24), linked, unsubstituted (EC 2.7.8.12), no gene assigned.
- 24 CDPglycerol + Diglucosyl-1,2 dimyristoylglycerol → 24 CMP + Myristoyllipoteichoic acid (n=24), linked, unsubstituted in the cytosol. myristoyl-lipoteichoic acid synthesis (n=24), linked, unsubstituted (EC 2.7.8.12), no gene assigned.
- 24 CDPglycerol + Diglucosyl-1,2 distearoylglycerol → 24 CMP + Stearoyllipoteichoic acid (n=24), linked, unsubstituted in the cytosol. stearoyl-lipoteichoic acid synthesis (n=24), linked, unsubstituted (EC 2.7.8.12), no gene assigned.
- 24 CDPglycerol + Diglucosyl-1,2 diisoheptadecanoylglycerol → 24 CMP + Isoheptadecanoyllipoteichoic acid (n=24), linked, unsubstituted in the cytosol. isoheptadecanoyl-lipoteichoic acid synthesis (n=24), linked, unsubstituted (EC 2.7.8.12), no gene assigned.
- 24 CDPglycerol + Diglucosyl-1,2 dianteisoheptadecanoylglycerol → 24 CMP + Anteisoheptadecanoyllipoteichoic acid (n=24), linked, unsubstituted in the cytosol. anteisoheptadecanoyl-lipoteichoic acid synthesis (n=24), linked, unsubstituted (EC 2.7.8.12), no gene assigned.
- 24 CDPglycerol + Diglucosyl-1,2 diisotetradecanoylglycerol → 24 CMP + Isotetradecanoyllipoteichoic acid (n=24), linked, unsubstituted in the cytosol. isotetradecanoyl-lipoteichoic acid synthesis (n=24), linked, unsubstituted (EC 2.7.8.12), no gene assigned.
- 24 CDPglycerol + Diglucosyl-1,2 diisopentadecanoylglycerol → 24 CMP + Isopentadecanoyllipoteichoic acid (n=24), linked, unsubstituted in the cytosol. isopentadecanoyl-lipoteichoic acid synthesis (n=24), linked, unsubstituted (EC 2.7.8.12), no gene assigned.
- 24 CDPglycerol + Diglucosyl-1,2 dianteisopentadecanoylglycerol → 24 CMP + Anteisopentadecanoyllipoteichoic acid (n=24), linked, unsubstituted in the cytosol. anteisopentadecanoyl-lipoteichoic acid synthesis (n=24), linked, unsubstituted (EC 2.7.8.12), no gene assigned.
- 24 CDPglycerol + Diglucosyl-1,2 diisohexadecanoylglycerol → 24 CMP + Isohexadecanoyllipoteichoic acid (n=24), linked, unsubstituted in the cytosol. isohexadecanoyl-lipoteichoic acid synthesis (n=24), linked, unsubstituted (EC 2.7.8.12), no gene assigned.
- ATP + CoA + H+ + fa1 → PPi + AMP + Iso-C14:0 CoA in the cytosol. fatty-acid--CoA ligase (Iso-C14:0) (EC 6.2.1.3), no gene assigned.
- ATP + CoA + H+ + fa4 → PPi + AMP + Anteiso-C15:0 CoA in the cytosol. fatty-acid--CoA ligase (anteiso-C15:0) (EC 6.2.1.3), no gene assigned.
- ATP + CoA + H+ + fa3 → PPi + AMP + Iso-C15:0 CoA in the cytosol. fatty-acid--CoA ligase (Iso-C15:0) (EC 6.2.1.3), no gene assigned.
- ATP + CoA + H+ + fa6 → PPi + AMP + Iso-C16:0 CoA in the cytosol. fatty-acid--CoA ligase (Iso-C16:0) (EC 6.2.1.3), no gene assigned.
- ATP + CoA + H+ + fa12 → PPi + AMP + Anteiso-C17:0 CoA in the cytosol. fatty-acid--CoA ligase (anteiso-C17:0) (EC 6.2.1.3), no gene assigned.
- ATP + CoA + H+ + fa11 → PPi + AMP + Iso-C17:0 CoA in the cytosol. fatty-acid--CoA ligase (Iso-C17:0) (EC 6.2.1.3), no gene assigned.
- Protoporphyrin + Iron(II) mycobactin T ⇌ Heme + 2 H+ + mycobactin T in the cytosol. Ferrochelatase, no gene assigned.
- Fe2+ + Protoporphyrin ⇌ Heme + 2 H+ in the cytosol. ferrochelatase, no gene assigned.
- Iron(II) mycobactin T ⇌ Fe2+ + mycobactin T in the cytosol. Mycobactin Fe transfer, no gene assigned.
- 5-Dehydroquinate → H2O + 5-Dehydroshikimate in the cytosol. 3-dehydroquinate dehydratase, no gene assigned.
- NADPH + H+ + 5-Dehydroshikimate → NADP + Shikimate in the cytosol. Shikimate:NADP+ 5-oxidoreductase (EC 1.1.1.25), no gene assigned.
- S-Adenosyl-L-methionine + tRNA uridine → S-Adenosyl-homocysteine + H+ + tRNA containing thymine in the cytosol. S-Adenosyl-L-methionine:tRNA (uracil-5-)-methyltransferase (EC 2.1.1.35), no gene assigned.
- S-Adenosyl-L-methionine + tRNA guanine → S-Adenosyl-homocysteine + H+ + tRNA containing N1-methylguanine in the cytosol. S-Adenosyl-L-methionine:tRNA (guanine-N1-)-methyltransferase (EC 2.1.1.31), no gene assigned.
- S-Adenosyl-L-methionine + tRNA guanine → S-Adenosyl-homocysteine + tRNA containing N7-methylguanine in the cytosol. S-Adenosyl-L-methionine:tRNA (guanine-N7-)-methyltransferase (EC 2.1.1.33), no gene assigned.
- S-Adenosyl-L-methionine + tRNA UpsiC → S-Adenosyl-homocysteine + H+ + tRNA TpsiC in the cytosol. S-Adenosyl-L-methionine:tRNA (uracil-5-)-methyltransferase (EC 2.1.1.35), no gene assigned.
- PPi + AICAR ⇌ PRPP + C04051 in the cytosol. adenine phosphoribosyltransferase (EC 2.4.2.7), no gene assigned.
- H2O + Crotonyl-CoA ⇌ 3-Hydroxybutyryl-CoA in the cytosol. 3-Hydroxybutyryl-CoA-hydratase, no gene assigned.
- NAD + 3-Hydroxybutyryl-CoA ⇌ NADH + H+ + Acetoacetyl-CoA in the cytosol. 3-Hydroxybutyryl-CoA-reductase, no gene assigned.
- NADP + H+ + ferrodoxin (reduced form 4:2) ⇌ NADPH + ferrodoxin (oxidized form 4:2) in the cytosol. ferredoxin-NADP reductase (EC 1.18.1.2), no gene assigned.
- L-Lactate + Menaquinone 7 → Pyruvate + mql7 in the cytosol. L-Lactate dehydrogenase (menaquinone-7) (EC 1.1.2.3), no gene assigned.
- L-Lactate + methylmenaquinone 7 → Pyruvate + methymenaquinol 7 in the cytosol. L-Lactate dehydrogenase (methylmenaquinone-7) (EC 1.1.2.3), no gene assigned.
- L-Proline + Ubiquinone-8 → H+ + 1-Pyrroline-5-carboxylate + Ubiquinol-8 in the cytosol. proline oxidase (EC 1.5.1.2), no gene assigned.
- 4-Aminobutanal + 1,3-Propanediamine + FADH2 → H2O + FAD + Spermidine in the cytosol. Spermidine dehydrogenase, no gene assigned.
- 2 Undecaprenyl-diphospho-N-acetylmuramoyl--N-acetylglucosamine-L-ala-D-glu-meso-2-6-diaminopimeloyl-D-ala-D-ala → 2 H+ + 2 Bactoprenyl diphosphate + two linked disacharide pentapeptide murein units (uncrosslinked, middle of chain) in the cytosol. Peptidoglycan subunit synthesis, no gene assigned.
- ATP + tRNA uridine + C15812 ⇌ PPi + AMP + C15811 + tRNA containing s2U in the cytosol. [enzyme]-S-sulfanylcysteine:tRNA-uridine sulfurtransferase(ATP-hydrolysing) (EC 2.8.1.4), no gene assigned.
- ATP + Protein tyrosine → ADP + Protein tyrosine phosphate in the cytosol. ATP:[protein]-L-tyrosine O-phosphotransferase (receptor-type) (EC 2.7.10.1, 2.7.10.2, 2.7.12.1, 2.7.12.2), no gene assigned.
- H2O + Protein tyrosine phosphate → Phosphate + H+ + Protein tyrosine in the cytosol. Protein-tyrosine-phosphate phosphohydrolase (EC 3.1.3.48), no gene assigned.
- S-Adenosyl-L-methionine + Protein glutamate → S-Adenosyl-homocysteine + Protein glutamate methyl ester in the cytosol. S-Adenosyl-L-methionine:protein-L-glutamate O-methyltransferase (EC 2.1.1.80), no gene assigned.
- H2O + Protein glutamate methyl ester ⇌ H+ + Methanol + Protein glutamate in the cytosol. Protein-L-glutamate-O4-methyl-ester acylhydrolase (EC 3.1.1.61), no gene assigned.